A KEGG organism pathway
Organism: Staphylococcus saprophyticus (Prokaryotes > Bacteria > Bacilli > Staphylococcus)
The steps and any description are KEGG's general ones. This genome's genes are matched to them by orthology.

Genes
SSP1122: protein-export membrane protein SecDF [K12257]
SSP2220: preprotein translocase subunit SecE [K03073]
SSP1909: putative preprotein translocase subunit [K03075]
SSP0683: preprotein translocase SecY subunit [K03076]
SSP1121: putative preprotein translocase subunit [K03210]
SSP0473: truncated lipoprotein precursor [K03217]
SSP0474: truncated lipoprotein precursor [K03217]
SSP0793: putative preprotein translocase subunit [K03217]
SSP1963: preprotein translocase subunit [K03070; EC 7.4.2.8]
SSP1534: signal recognition particle GTPase [K03110]
SSP1532: signal recognition particle [K03106; EC 3.6.5.4]

This pathway is Bacterial secretion system - Staphylococcus saprophyticus.
KEGG pathway ssp03070
Class: Environmental Information Processing > Membrane transport
